Purine nucleoside salvage in Arthrobacter psychrochitiniphilus

Class: Purine metabolism. Proteins placed by automatic annotation (unreviewed entries).

Member: purine-nucleoside phosphorylase (EC 2.4.2.1). Genes: CVS29_01485 (A0A2V3DVE7)
  a purine 2'-deoxy-D-ribonucleoside + phosphate = a purine nucleobase + 2-deoxy-alpha-D-ribose 1-phosphate [RHEA:36431]
